Organism: Vibrio mimicus. Proteins placed by automatic annotation (unreviewed entries).

Member: apolipoprotein N-acyltransferase (EC 2.3.1.269). Genes: lnt (AL544_018025, A0A2J9V228)
  N-terminal S-1,2-diacyl-sn-glyceryl-L-cysteinyl-[lipoprotein] + a glycerophospholipid = N-acyl-S-1,2-diacyl-sn-glyceryl-L-cysteinyl-[lipoprotein] + a 2-acyl-sn-glycero-3-phospholipid + H(+) [RHEA:48228]

Pathway: lipoprotein biosynthesis (N-acyl transfer) (protein modification) in Vibrio mimicus.
